Organism: Triticum turgidum
Source: MapMan bin assignment (PLAZA 5.0)

Genes assigned to this bin (2):
- TRITD2Bv1G154050
- TRITD2Av1G188970

MapMan bin: Protein biosynthesis > mRNA quality control > NMD Nonsense-Mediated Decay > co-effector protein (UPF3)
Identifier: 17.3.2.5
Parent bin: Protein biosynthesis > mRNA quality control > NMD Nonsense-Mediated Decay
